Phosphatidylethanolamine biosynthesis in Mycetomoellerius zeteki

Class: Phospholipid metabolism. Proteins placed by automatic annotation (unreviewed entries).

Other members. Genes: ALC60_07622 (A0A151WZC4), ALC60_03805 (A0A151XA99)
